Oxidative phosphorylation in Rhadina sibilatrix

Class: Energy metabolism. Proteins placed by automatic annotation (unreviewed entries).

Other members. Genes: Cox4i1 (RHASIB_R04019, A0A7L2MBV1), Cox6a1 (RHASIB_R02834, A0A7L2MIY1), Cox7b (RHASIB_R12054, A0A7L2MPM0), Cox7c (RHASIB_R04111, A0A7L2MUH2)
